A KEGG organism pathway
Organism: Mycobacterium lepraemurium (Prokaryotes > Bacteria > Actinomycetota > Mycobacterium)
Genes are placed on KEGG's reference pathway by orthology. The organism may not use every step.

Reaction sequence 1:
1. D-Galactose <=> alpha-D-Galactose (R10619, EC 5.1.3.3). Catalysed by aldose 1-epimerase: MLM_3959.
2. alpha-D-Galactose => alpha-D-Galactose 1-phosphate. ATP + alpha-D-Galactose <=> ADP + alpha-D-Galactose 1-phosphate (R01092, EC 2.7.1.6). Catalysed by galactokinase: MLM_3723.
3. alpha-D-Galactose 1-phosphate + UDP-glucose <=> UDP-alpha-D-galactose + D-Glucose 1-phosphate. UDP-glucose + alpha-D-Galactose 1-phosphate <=> D-Glucose 1-phosphate + UDP-alpha-D-galactose (R00955, EC 2.7.7.12). Catalysed by UDPglucose--hexose-1-phosphate uridylyltransferase: MLM_3724.
4. UDP-alpha-D-galactose <=> UDP-glucose. UDP-glucose <=> UDP-alpha-D-galactose (R00291, EC 5.1.3.2). Catalysed by UDP-glucose 4-epimerase: MLM_0667, MLM_2980, MLM_3815.

Further reactions:
UDP-alpha-D-galactose <=> UDP-alpha-D-galactofuranose (R00505, EC 5.4.99.9). Catalysed by UDP-galactopyranose mutase: MLM_0151.
D-Tagatose 6-phosphate <=> D-Tagatose 1,6-bisphosphate. D-Tagatose 6-phosphate + ATP <=> D-Tagatose 1,6-bisphosphate + ADP (R03236, EC 2.7.1.11). Catalysed by ATP-dependent phosphofructokinase / diphosphate-dependent phosphofructokinase: MLM_3067.
Sucrose => D-Glucose + D-Fructose. Sucrose + H2O <=> D-Fructose + D-Glucose (R00801, EC 3.2.1.20). Catalysed by alpha-glucosidase: MLM_2811.
D-Glucose 1-phosphate <=> UDP-glucose. UTP + D-Glucose 1-phosphate <=> Diphosphate + UDP-glucose (R00289, EC 2.7.7.9). Catalysed by UTP--glucose-1-phosphate uridylyltransferase: MLM_1056.
D-Glucose 1-phosphate <=> alpha-D-Glucose 6-phosphate (R00959, EC 5.4.2.2). Catalysed by phosphoglucomutase: MLM_3176.

This pathway is Galactose metabolism - Mycobacterium lepraemurium.
KEGG pathway mlp00052
Class: Metabolism > Carbohydrate metabolism

Modules complete in this genome:
Galactose degradation, Leloir pathway, galactose => alpha-D-glucose-1P (M00632)
UDP-Gal biosynthesis, Gal => UDP-Gal (M00554)
UDP-Galf biosynthesis, UDP-Glc => UDP-Galf (M01004)
